# Fructose and mannose metabolism - Comamonas antarctica
KEGG pathway aant00051
Organism: Comamonas antarctica (Prokaryotes > Bacteria > Betaproteobacteria > Comamonas)
Projected from a reference pathway through KEGG orthologs, so not all of it need apply to this organism.
Class: Metabolism > Carbohydrate metabolism

[GDP-Man biosynthesis, Fru-6P => GDP-Man (module M01000, complete in this genome)]
(1) D-Fructose 6-phosphate <=> D-Mannose 6-phosphate. D-Mannose 6-phosphate <=> D-Fructose 6-phosphate (R00772, EC 5.3.1.8). Catalysed by mannose-1-phosphate guanylyltransferase / mannose-6-phosphate isomerase: HUK68_19185.
(2) D-Mannose 6-phosphate <=> D-Mannose 1-phosphate (R01818, EC 5.4.2.8). Catalysed by phosphomannomutase: HUK68_09180, HUK68_19135.
(3) D-Mannose 1-phosphate => GDP-mannose. GTP + D-Mannose 1-phosphate <=> Diphosphate + GDP-mannose (R00885, EC 2.7.7.13). Catalysed by mannose-1-phosphate guanylyltransferase / mannose-6-phosphate isomerase: HUK68_19185.

[GDP-6-deoxy-Tal biosynthesis, GDP-Man => GDP-6-deoxy-Tal (module M01019, complete in this genome)]
(1) GDP-mannose => GDP-4-dehydro-6-deoxy-D-mannose. GDP-mannose <=> GDP-4-dehydro-6-deoxy-D-mannose + H2O (R00888, EC 4.2.1.47). Catalysed by GDPmannose 4,6-dehydratase: gmd (HUK68_19150).
(2) GDP-4-dehydro-6-deoxy-D-mannose => GDP-6-deoxy-D-talose. GDP-6-deoxy-D-talose + NAD+ <=> GDP-4-dehydro-6-deoxy-D-mannose + NADH + H+ (R03396, EC 1.1.1.135). Catalysed by GDP-6-deoxy-D-talose 4-dehydrogenase: HUK68_19130. Alternatively: GDP-6-deoxy-D-talose + NADP+ <=> GDP-4-dehydro-6-deoxy-D-mannose + NADPH + H+ (R03398, EC 1.1.1.135). Catalysed by GDP-6-deoxy-D-talose 4-dehydrogenase: HUK68_19130.

[Further reactions]
  D-Fructose 6-phosphate => D-Fructose 1,6-bisphosphate. ATP + D-Fructose 6-phosphate <=> ADP + D-Fructose 1,6-bisphosphate (R00756, EC 2.7.1.11). Catalysed by ATP-dependent phosphofructokinase / diphosphate-dependent phosphofructokinase: HUK68_04810.
  D-Fructose 1,6-bisphosphate => D-Fructose 6-phosphate. D-Fructose 1,6-bisphosphate + H2O <=> D-Fructose 6-phosphate + Orthophosphate (R00762, EC 3.1.3.11). Catalysed by fructose-1,6-bisphosphatase I: HUK68_08060.
  D-Fructose 6-phosphate <=> D-Fructose 1,6-bisphosphate. Diphosphate + D-Fructose 6-phosphate <=> Orthophosphate + D-Fructose 1,6-bisphosphate (R00764, EC 2.7.1.90). Catalysed by ATP-dependent phosphofructokinase / diphosphate-dependent phosphofructokinase: HUK68_04810.
  D-Fructose 1,6-bisphosphate <=> D-Glyceraldehyde 3-phosphate. D-Fructose 1,6-bisphosphate <=> Glycerone phosphate + D-Glyceraldehyde 3-phosphate (R01068, EC 4.1.2.13). Catalysed by fructose-bisphosphate aldolase, class II: HUK68_00730.
  D-Glyceraldehyde 3-phosphate <=> Glycerone phosphate (R01015, EC 5.3.1.1). Catalysed by triosephosphate isomerase (TIM): HUK68_14290.
  D-Fructose 1-phosphate <=> Glycerone phosphate + D-Glyceraldehyde (R02568, EC 4.1.2.13). Catalysed by fructose-bisphosphate aldolase, class II: HUK68_00730.
  D-Mannose => D-Mannose 6-phosphate. Protein N(pi)-phospho-L-histidine + D-Mannose <=> Protein histidine + D-Mannose 6-phosphate (R02630, EC 2.7.1.191). Catalysed by mannose PTS system EIIA component: HUK68_17950.
  2-Dehydro-3-deoxy-L-rhamnonate => 2,4-Diketo-3-deoxy-L-fuconate. 2-Dehydro-3-deoxy-L-rhamnonate + NAD+ <=> 2,4-Diketo-3-deoxy-L-fuconate + NADH + H+ (R11339, EC 1.1.1.401). Catalysed by 2-dehydro-3-deoxy-L-rhamnonate dehydrogenase (NAD+): HUK68_21720.

[Modules complete in this genome]
  GDP-Man biosynthesis, Fru-6P => GDP-Man (M01000)
  GDP-6-deoxy-Tal biosynthesis, GDP-Man => GDP-6-deoxy-Tal (M01019)
